L-isoleucine biosynthesis in Kiloniella litopenaei

Class: Amino-acid biosynthesis. Proteins placed by automatic annotation (unreviewed entries).

Sub-pathway: 2-oxobutanoate from L-threonine
Step 1 of 1: L-serine ammonia-lyase (EC 4.3.1.17). Genes: WH95_15810 (A0A0M2R8J0)
  L-serine = pyruvate + NH4(+) [RHEA:19169]
Step 1 of 1: threonine ammonia-lyase (EC 4.3.1.19). Genes: ilvA (WH95_00275, A0A0M2REY7)
  L-threonine = 2-oxobutanoate + NH4(+) [RHEA:22108]

Sub-pathway: 2-oxobutanoate from pyruvate
Step 1 of 3: (R)-citramalate synthase (EC 2.3.3.21). Genes: WH95_13250 (A0A0M2R903)
  pyruvate + acetyl-CoA + H2O = (3R)-citramalate + CoA + H(+) [RHEA:19045]

Sub-pathway: L-isoleucine from 2-oxobutanoate
Step 1 of 4: acetolactate synthase (EC 2.2.1.6). Genes: WH95_15745 (A0A0M2R6D5), WH95_15750 (A0A0M2R7L1)
  2 pyruvate + H(+) = (2S)-2-acetolactate + CO2 [RHEA:25249]
Step 2 of 4: ketol-acid reductoisomerase (NADP(+)) (EC 1.1.1.86); ketol-acid reductoisomerase [NAD(P)(+)] (EC 1.1.1.383). Genes: ilvC (WH95_15740, A0A0M2R8V9)
  (2R)-2,3-dihydroxy-3-methylbutanoate + NADP(+) = (2S)-2-acetolactate + NADPH + H(+) [RHEA:22068]
  (2R,3R)-2,3-dihydroxy-3-methylpentanoate + NADP(+) = (S)-2-ethyl-2-hydroxy-3-oxobutanoate + NADPH + H(+) [RHEA:13493]
Step 3 of 4: dihydroxy-acid dehydratase (EC 4.2.1.9). Genes: ilvD (WH95_07700, A0A0M2RDC3)
  (2R)-2,3-dihydroxy-3-methylbutanoate = 3-methyl-2-oxobutanoate + H2O [RHEA:24809]
  (2R,3R)-2,3-dihydroxy-3-methylpentanoate = (S)-3-methyl-2-oxopentanoate + H2O [RHEA:27694]
Step 4 of 4: branched-chain-amino-acid transaminase (EC 2.6.1.42). Genes: ilvE (WH95_04400, A0A0M2RDS7)
  L-isoleucine + 2-oxoglutarate = (S)-3-methyl-2-oxopentanoate + L-glutamate [RHEA:24801]
  L-valine + 2-oxoglutarate = 3-methyl-2-oxobutanoate + L-glutamate [RHEA:24813]
  L-leucine + 2-oxoglutarate = 4-methyl-2-oxopentanoate + L-glutamate [RHEA:18321]
